Lipoprotein biosynthesis (N-acyl transfer) in Novosphingobium umbonatum

Class: Protein modification. Proteins placed by automatic annotation (unreviewed entries).

Member: apolipoprotein N-acyltransferase (EC 2.3.1.269). Genes: lnt (EOE18_15850, A0A437N0H4)
  N-terminal S-1,2-diacyl-sn-glyceryl-L-cysteinyl-[lipoprotein] + a glycerophospholipid = N-acyl-S-1,2-diacyl-sn-glyceryl-L-cysteinyl-[lipoprotein] + a 2-acyl-sn-glycero-3-phospholipid + H(+) [RHEA:48228]
